4 hydroxyphenylacetate catabolism in Alicyclobacillus hesperidum DSM 12489
Subsystem of EMBL GEMs Alicyclobacillus hesperidum DSM 12489, a genome-scale metabolic model of Alicyclobacillus hesperidum DSM 12489. It holds 4 reactions and 3 genes.
The model file names no subsystems; reactions are grouped by the subsystem or pathway that their identifiers have in BiGG, VMH, KEGG or MetaCyc, so a group may be only a fragment of its pathway.

1. 4 hydroxyphenylacetate 3 monooxygenase FADH2, EC 1.14.14.9
   FADH2 + O2 + 4-Hydroxyphenylacetate → FAD + H2O + 3-4-Dihydroxyphenylacetate  (cytosol)

2. 3 4 dihydroxyphenylacetate 2 3 dioxygenase, EC 1.13.11.15
   O2 + 3-4-Dihydroxyphenylacetate → H+ + 2-Hydroxy-5-carboxymethylmuconate-Semialdehyde  (cytosol)
   Genes: WP_040289021.1

3. 4 carboxy 2 hydroxymuconate 6 semialdehyde dehydrogenase, EC 1.2.1.60
   H2O + NAD+ + 2-Hydroxy-5-carboxymethylmuconate-Semialdehyde → 2 H+ + NADH + 5-Carboxymethyl-2-hydroxymuconate  (cytosol)
   Genes: WP_074692434.1

4. 5 carboxy 2 oxohept 3 enedioate decarboxylation
   H+ + 5-Carboxy-2-oxohept-3-enedioate → CO2 + 2-Hydroxyhepta-2-4-dienedioate  (cytosol)
   Genes: WP_074693360.1

Genes: WP_074692434.1, WP_040289021.1, WP_074693360.1